# Aminobenzoate degradation - Pseudomonas plecoglossicida
KEGG pathway ppj00627
Organism: Pseudomonas plecoglossicida (Prokaryotes > Bacteria > other Gammaproteobacteria > Pseudomonas)
Derived from the reference map by orthology, which does not show that the pathway is active here.
Class: Metabolism > Xenobiotics biodegradation and metabolism

Reactions:
  Phenol => 4-Hydroxybenzoate. 4-Hydroxybenzoate <=> Phenol + CO2 (R01238, EC 4.1.1.61). Catalysed by flavin prenyltransferase: RK21_04462.
  Nitrobenzene => Catechol. Nitrobenzene + Oxygen + NADH + H+ <=> Catechol + Nitrite + NAD+ (R07706, EC 1.14.12.23). Catalysed by naphthalene 1,2-dioxygenase ferredoxin component: RK21_02167.
  Crotonoyl-CoA => (S)-3-Hydroxybutanoyl-CoA. (S)-3-Hydroxybutanoyl-CoA <=> Crotonoyl-CoA + H2O (R03026, EC 4.2.1.17). Catalysed by enoyl-CoA hydratase: RK21_01994, RK21_03208, RK21_02904, RK21_02860.
  Benzamide => Benzoate. Benzamide + H2O <=> Benzoate + Ammonia (R05590, EC 3.5.1.4). Catalysed by amidase: RK21_01673, RK21_01855.
